Nucleotides and nucleic acids in Pseudooceanicola atlanticus 22II s11g
Subsystem of EMBL GEMs Pseudooceanicola atlanticus 22II s11g, a genome-scale metabolic model of Pseudooceanicola atlanticus 22II s11g. It holds 7 reactions and 6 genes.
The model file names no subsystems; reactions are grouped by the subsystem or pathway that their identifiers have in BiGG, VMH, KEGG or MetaCyc, so a group may be only a fragment of its pathway.

1. 3  nucleotidase  3  AMP, EC 3.1.3.6
   H2O + 3'-AMP -> Adenosine + Phosphate  (cytosol)
   Genes: HF937_RS11815

2. 3  nucleotidase  3  UMP, EC 3.1.3.6
   H2O + 3'-UMP -> Phosphate + Uridine  (cytosol)
   Genes: HF937_RS11815

3. 3  nucleotidase  3  cMP, EC 3.1.3.6
   H2O + 3'-cmp -> Cytidine + Phosphate  (cytosol)
   Genes: HF937_RS11815

4. 3  nucleotidase  guanosine 3  phosphate, EC 3.1.3.6
   H2O + 3'-GMP -> Guanosine + Phosphate  (cytosol)
   Genes: HF937_RS11815

5. Phosphoribosylformylglycinamidine synthase, EC 6.3.5.3
   ATP + N2-Formyl-N1-(5-phospho-D-ribosyl)glycinamide + L-Glutamine + H2O -> ADP + 2-(Formamido)-N1-(5-phospho-D-ribosyl)acetamidine + L-Glutamate + 2 H+ + Phosphate  (cytosol)
   Genes: purQ and purS and purL

6. Phosphoribosylaminoimidazole synthetase, EC 6.3.3.1
   ATP + 2-(Formamido)-N1-(5-phospho-D-ribosyl)acetamidine -> ADP + 5-amino-1-(5-phospho-D-ribosyl)imidazole + H+ + Phosphate  (cytosol)
   Genes: purM

7. Uricase, EC 1.7.3.3
   2 H2O + O2 + Urate -> Allantoin + CO2 + Hydrogen peroxide  (cytosol)
   Genes: uraH

Genes: HF937_RS11815, purM, purQ, purS, purL, uraH